Lipopolysaccharide Biosynthesis / Recycling in Phycicoccus jejuensis NRRL B 24460
Subsystem of EMBL GEMs Phycicoccus jejuensis NRRL B 24460, a genome-scale metabolic model of Phycicoccus jejuensis NRRL B 24460. It holds 4 reactions.
The model file names no subsystems; reactions are grouped by the subsystem or pathway that their identifiers have in BiGG, VMH, KEGG or MetaCyc, so a group may be only a fragment of its pathway.

1. Galactosyltransferase LPS O antigen biosynthesis (OGLT)
   Undecaprenyl phosphate + UDPgalactose => UMP + Undecaprenyl-diphosphate-galactose  (cytosol)

2. Rhamnosyl transferase LPS O antigen biosynthesis (ORLT)
   DTDP-L-rhamnose + Undecaprenyl-diphosphate-galactose => DTDP + H+ + Undecaprenyl-diphosphate-galactose-rhamnose  (cytosol)

3. Mannosyl transferase LPS O antigen biosynthesis (OMLT)
   GDP-D-mannose + Undecaprenyl-diphosphate-galactose-rhamnose => GDP + H+ + Undecaprenyl-diphosphate-galactose-rhamnose-mannose  (cytosol)

4. Abequosyl transferase LPS O antigen biosynthesis (OALT)
   Undecaprenyl-diphosphate-galactose-rhamnose-mannose + CDP-abequose => CDP + H+ + Undecaprenyl diphosphate galactose-rhamnose-mannose-abequose  (cytosol)